D-Amino acid metabolism - Aliinostoc maniaoense TIOX60
KEGG pathway amat00470
Organism: Aliinostoc maniaoense TIOX60
Derived from the reference map by orthology, which does not show that the pathway is active here.
Only part of this genome's gene assignments is listed here.
Class: Metabolism > Metabolism of other amino acids

Reactions:
  LL-2,6-Diaminoheptanedioate <=> meso-2,6-Diaminoheptanedioate (R02735, EC 5.1.1.7). Catalysed by diaminopimelate epimerase: dapF (ACPZ3T_02130).
